1,6-anhydro-N-acetylmuramate degradation in Microbacterium hydrocarbonoxydans

Class: Amino-sugar metabolism. Proteins placed by automatic annotation (unreviewed entries).

Member: anhydro-N-acetylmuramic acid kinase (EC 2.7.1.170). Genes: anmK (RS84_01420, A0A0M2HM28), anmK (SAMN04489807_0634, A0A1H4J7R7)
  1,6-anhydro-N-acetyl-beta-muramate + ATP + H2O = N-acetyl-D-muramate 6-phosphate + ADP + H(+) [RHEA:24952]
